A KEGG organism pathway
Organism: Ephemeroptericola cinctiostellae (Prokaryotes > Bacteria > Betaproteobacteria > Ephemeroptericola)
Derived from the reference map by orthology, which does not show that the pathway is active here.

Reaction sequence 1:
Step 1: D-Ribulose 5-phosphate <=> D-Arabinose 5-phosphate. D-Arabinose 5-phosphate <=> D-Ribulose 5-phosphate (R01530, EC 5.3.1.13). Catalysed by arabinose-5-phosphate isomerase: kdsD (DTO96_100490).
Step 2: D-Arabinose 5-phosphate => 3-Deoxy-D-manno-octulosonate 8-phosphate. 3-Deoxy-D-manno-octulosonate 8-phosphate + Orthophosphate <=> Phosphoenolpyruvate + D-Arabinose 5-phosphate + H2O (R03254, EC 2.5.1.55). Catalysed by 2-dehydro-3-deoxyphosphooctonate aldolase (KDO 8-P synthase): kdsA (DTO96_101426).
Step 3: 3-Deoxy-D-manno-octulosonate 8-phosphate => 3-Deoxy-D-manno-octulosonate. 3-Deoxy-D-manno-octulosonate 8-phosphate + H2O <=> 3-Deoxy-D-manno-octulosonate + Orthophosphate (R03350, EC 3.1.3.45). Catalysed by 3-deoxy-D-manno-octulosonate 8-phosphate phosphatase (KDO 8-P phosphatase): kdsC (DTO96_100489).
Step 4: 3-Deoxy-D-manno-octulosonate => CMP-3-deoxy-D-manno-octulosonate. CTP + 3-Deoxy-D-manno-octulosonate <=> Diphosphate + CMP-3-deoxy-D-manno-octulosonate (R03351, EC 2.7.7.38). Catalysed by 3-deoxy-manno-octulosonate cytidylyltransferase (CMP-KDO synthetase): kdsB (DTO96_102344).

Reaction sequence 2:
Step 1: D-Glucose 1-phosphate => dTDP-glucose. dTTP + D-Glucose 1-phosphate <=> Diphosphate + dTDP-glucose (R02328, EC 2.7.7.24). Catalysed by glucose-1-phosphate thymidylyltransferase: rfbA (DTO96_100946).
Step 2: dTDP-glucose => dTDP-4-oxo-6-deoxy-D-glucose. dTDP-glucose <=> dTDP-4-oxo-6-deoxy-D-glucose + H2O (R06513, EC 4.2.1.46). Catalysed by dTDP-glucose 4,6-dehydratase: rfbB (DTO96_100947).
Step 3: dTDP-4-oxo-6-deoxy-D-glucose <=> dTDP-4-dehydro-beta-L-rhamnose (R06514, EC 5.1.3.13). Catalysed by dTDP-4-dehydrorhamnose 3,5-epimerase: rmlC (DTO96_100945), rfbC (DTO96_101656).
Step 4: dTDP-4-dehydro-beta-L-rhamnose => dTDP-L-rhamnose. dTDP-L-rhamnose + NADP+ <=> dTDP-4-dehydro-beta-L-rhamnose + NADPH + H+ (R02777, EC 1.1.1.133). Catalysed by dTDP-4-dehydrorhamnose reductase: rmlD (DTO96_100944).

Reaction sequence 3:
Step 1: GDP-mannose => GDP-4-dehydro-6-deoxy-D-mannose. GDP-mannose <=> GDP-4-dehydro-6-deoxy-D-mannose + H2O (R00888, EC 4.2.1.47). Catalysed by GDPmannose 4,6-dehydratase: gmd (DTO96_100938).
Step 2: GDP-4-dehydro-6-deoxy-D-mannose => GDP-6-deoxy-D-talose. GDP-6-deoxy-D-talose + NAD+ <=> GDP-4-dehydro-6-deoxy-D-mannose + NADH + H+ (R03396, EC 1.1.1.135). Catalysed by GDP-6-deoxy-D-talose 4-dehydrogenase: tld (DTO96_100937). Alternatively: GDP-6-deoxy-D-talose + NADP+ <=> GDP-4-dehydro-6-deoxy-D-mannose + NADPH + H+ (R03398, EC 1.1.1.135). Catalysed by GDP-6-deoxy-D-talose 4-dehydrogenase: tld.

Reaction sequence 4 (genes listed for only part of it):
Step 1: D-Glucose 1-phosphate <=> CDP-glucose. CTP + D-Glucose 1-phosphate <=> Diphosphate + CDP-glucose (R00956, EC 2.7.7.33). Catalysed by glucose-1-phosphate cytidylyltransferase: rfbF (DTO96_101653).
Step 2: CDP-glucose => CDP-4-dehydro-6-deoxy-D-glucose. CDP-glucose <=> CDP-4-dehydro-6-deoxy-D-glucose + H2O (R02426, EC 4.2.1.45). Catalysed by CDP-glucose 4,6-dehydratase: rfbG (DTO96_101654).
Step 3: CDP-4-dehydro-6-deoxy-D-glucose => CDP-4-dehydro-3,6-dideoxy-D-glucose. CDP-4-dehydro-3,6-dideoxy-D-glucose + NAD+ + H2O <=> CDP-4-dehydro-6-deoxy-D-glucose + NADH + H+ (R03391, EC 1.17.1.1). Catalysed by CDP-4-dehydro-6-deoxyglucose reductase, E3: ascD (DTO96_101458); CDP-4-dehydro-6-deoxyglucose reductase, E1: colD (DTO96_101655). Alternatively: CDP-4-dehydro-3,6-dideoxy-D-glucose + NADP+ + H2O <=> CDP-4-dehydro-6-deoxy-D-glucose + NADPH + H+ (R03392, EC 1.17.1.1). Catalysed by CDP-4-dehydro-6-deoxyglucose reductase, E3: ascD; CDP-4-dehydro-6-deoxyglucose reductase, E1: colD.
Step 4: CDP-4-dehydro-3,6-dideoxy-D-glucose => CDP-3,6-dideoxy-D-glucose. Reaction R04265. No gene is listed for this step.
Step 5: CDP-3,6-dideoxy-D-glucose <=> CDP-3,6-dideoxy-D-mannose. Reaction R04266. No gene is listed for this step.

Reaction sequence 5 (genes listed for only part of it):
Step 1: UDP-N-acetyl-alpha-D-glucosamine => UDP-N-acetyl-2-amino-2-deoxy-D-glucuronate. UDP-N-acetyl-alpha-D-glucosamine + 2 NAD+ + H2O <=> UDP-N-acetyl-2-amino-2-deoxy-D-glucuronate + 2 NADH + 2 H+ (R00421, EC 1.1.1.136). Catalysed by UDP-N-acetyl-D-glucosamine/UDP-N-acetyl-D-galactosamine dehydrogenase: wbpA (DTO96_102201).
Step 2: UDP-N-acetyl-2-amino-2-deoxy-D-glucuronate <=> UDP-N-acetyl-D-galactosaminuronic acid. Reaction R08706. No gene is listed for this step.
Step 3: From the substrate of step 1: UDP-N-acetyl-alpha-D-glucosamine => UDP-N-acetyl-D-galactosamine. Reaction R00418. No gene is listed for this step.
Step 4: UDP-N-acetyl-D-galactosamine => UDP-N-acetyl-D-galactosaminuronic acid. UDP-N-acetyl-D-galactosamine + 2 NAD+ + H2O <=> UDP-N-acetyl-D-galactosaminuronic acid + 2 NADH + 2 H+ (R06894, EC 1.1.1.-). Catalysed by UDP-N-acetyl-D-glucosamine/UDP-N-acetyl-D-galactosamine dehydrogenase: wbpA.

Further reactions:
* D-glycero-beta-D-manno-Heptose 1,7-bisphosphate => D-glycero-beta-D-manno-Heptose 1-phosphate. D-glycero-beta-D-manno-Heptose 1,7-bisphosphate + H2O <=> D-glycero-beta-D-manno-Heptose 1-phosphate + Orthophosphate (R05647, EC 3.1.3.82). Catalysed by D-glycero-D-manno-heptose 1,7-bisphosphate phosphatase: DTO96_102351.
* D-glycero-alpha-D-manno-Heptose 1,7-bisphosphate => D-glycero-alpha-D-manno-Heptose 1-phosphate. D-glycero-alpha-D-manno-Heptose 1,7-bisphosphate + H2O <=> D-glycero-alpha-D-manno-Heptose 1-phosphate + Orthophosphate (R09771, EC 3.1.3.83). Catalysed by D-glycero-D-manno-heptose 1,7-bisphosphate phosphatase: DTO96_102351.
* D-Mannose 1-phosphate <=> GDP-mannose. GTP + D-Mannose 1-phosphate <=> Diphosphate + GDP-mannose (R00885, EC 2.7.7.13). Catalysed by mannose-1-phosphate guanylyltransferase / mannose-6-phosphate isomerase: algA (DTO96_100943).
* D-Glucose 1-phosphate <=> UDP-glucose. UTP + D-Glucose 1-phosphate <=> Diphosphate + UDP-glucose (R00289, EC 2.7.7.9). Catalysed by UTP--glucose-1-phosphate uridylyltransferase: gtaB (DTO96_100934).
* N-Acetyl-alpha-D-glucosamine 1-phosphate => UDP-N-acetyl-alpha-D-glucosamine. UTP + N-Acetyl-alpha-D-glucosamine 1-phosphate <=> Diphosphate + UDP-N-acetyl-alpha-D-glucosamine (R00416, EC 2.7.7.23). Catalysed by bifunctional UDP-N-acetylglucosamine pyrophosphorylase / glucosamine-1-phosphate N-acetyltransferase: glmU_1 (DTO96_100096).

Compounds on the reference map, across all species:
UDP-glucose; UDP-N-acetyl-alpha-D-glucosamine; UDP-alpha-D-galactose; D-Fructose 6-phosphate; GDP-mannose; D-Glucose 1-phosphate; CMP-N-acetylneuraminate; UDP-glucuronate; UDP-N-acetyl-D-galactosamine; N-Acetylneuraminate; D-Mannose 6-phosphate; GDP-L-fucose; CDP-glucose; UDP-D-galacturonate; D-Mannose 1-phosphate; N-Acetyl-D-mannosamine; dTDP-4-dehydro-beta-L-rhamnose; dTDP-glucose; UDP-N-acetyl-D-mannosamine; CDP-4-dehydro-6-deoxy-D-glucose; GDP-4-dehydro-6-deoxy-D-mannose; CDP-abequose; UDP-L-iduronate; GDP-6-deoxy-D-talose; GDP-6-deoxy-D-mannose; dTDP-6-deoxy-beta-L-talose; dTDP-L-rhamnose; CDP-3,6-dideoxy-D-glucose; CDP-3,6-dideoxy-D-mannose; UDP-alpha-D-galactofuranose; dTDP-4-amino-4,6-dideoxy-D-glucose; CDP-4-dehydro-3,6-dideoxy-D-glucose; dTDP-4-amino-4,6-dideoxy-D-galactose; N-Acetyl-alpha-D-glucosamine 1-phosphate; UDP-N-acetyl-2-amino-2-deoxy-D-glucuronate; UDP-2-acetamido-4-dehydro-2,6-dideoxyglucose; UDP-2-acetamido-4-amino-2,4,6-trideoxy-alpha-D-glucose; dTDP-4-acetamido-4,6-dideoxy-D-glucose; UDP-N-acetyl-D-mannosaminouronate; dTDP-D-fucose; dTDP-4-oxo-6-deoxy-D-glucose; dTDP-3-oxo-6-deoxy-D-glucose; dTDP-3-amino-3,6-dideoxy-D-glucose; UDP-N-acetyl-D-galactosaminuronic acid; CDP-4-dehydro-3,6-dideoxy-D-glucose epimer; CDP-ascarylose; UDP-2,3-diacetamido-2,3-dideoxy-alpha-D-glucuronate; UDP-2,3-diacetamido-2,3-dideoxy-alpha-D-mannuronate; UDP-2-acetamido-2,6-dideoxy-beta-L-arabino-hexos-4-ulose; dTDP-3-amino-3,6-dideoxy-alpha-D-galactopyranose; dTDP-3-dehydro-6-deoxy-alpha-D-galactopyranose; UDP-4-amino-4,6-dideoxy-N-acetyl-beta-L-altrosamine; UDP-2,4-bis(acetamido)-2,4,6-trideoxy-beta-L-altropyranose; 2,4-Bis(acetamido)-2,4,6-trideoxy-beta-L-altropyranose; Pseudaminic acid; CMP-pseudaminic acid; dTDP-3-acetamido-3,6-dideoxy-alpha-D-galactopyranose; UDP-2-acetamido-3-amino-2,3-dideoxy-alpha-D-glucuronate; UDP-2-acetamido-2-deoxy-alpha-D-ribo-hex-3-uluronate; dTDP-4-acetamido-4,6-dideoxy-alpha-D-galactose; GDP-4-dehydro-3,6-dideoxy-alpha-D-mannose; GDP-beta-L-colitose; GDP-4-amino-4,6-dideoxy-alpha-D-mannose; GDP-4-acetamido-4,6-dideoxy-alpha-D-mannose; dTDP-alpha-D-fucofuranose; UDP-2-acetamido-2,6-dideoxy-beta-L-talose; UDP-2-acetamido-2,6-dideoxy-beta-L-lyxo-4-hexulose; UDP-N-acetyl-beta-L-fucosamine; UDP-2-acetamido-2-deoxy-alpha-D-galacturonamide; UDP-2,3-dideoxy-2-acetamido-3-acetamidino-alpha-D-mannuronic acid; UDP-2-acetamido-4-(D-alanylamino)-2,4,6-trideoxy-alpha-D-glucopyranose; UDP-2-acetamido-4-(D-alanylamino)-2,4,6-trideoxy-alpha-D-mannopyranose; 2-Acetamido-4-(D-alanylamino)-2,4,6-trideoxy-D-mannopyranose; 5-N-Acetyl-7-N-(D-alanyl)-legionaminic acid; CMP-5-N-acetyl-7-N-(D-alanyl)-legionaminic acid; UDP-2,4-diacetamido-2,4,6-trideoxy-beta-L-idose; UDP-2,4-diacetamido-2,4,6-trideoxy-beta-L-gulose; 2,4-Diacetamido-2,4,6-trideoxy-beta-L-gulose; 5,7-Diacetamido-3,5,7,9-tetradeoxy-L-glycero-D-galacto-non-2-ulosonic acid; CMP-5,7-diacetamido-3,5,7,9-tetradeoxy-L-glycero-D-galacto-non-2-ulosonic acid; dTDP-3-acetamido-3,6-dideoxy-alpha-D-glucose; UDP-2-acetamido-2,6-dideoxy-beta-L-mannose; UDP-2-acetamido-2,6-dideoxy-beta-L-glucose; UDP-2-acetamido-2,6-dideoxy-alpha-D-galactose; UDP-2-acetamido-2,6-dideoxy-alpha-D-glucose; UDP-2,6-dideoxy-2-acetamidino-beta-L-galactose; UDP-4-amino-4,6-dideoxy-N-acetyl-beta-L-idosamine; GDP-N-formyl-alpha-D-perosamine; UDP-2-acetamido-4-amino-2,4,6-trideoxy-D-galactose; UDP-2-acetamido-2-deoxy-L-altruronic acid

Name of this pathway: O-Antigen nucleotide sugar biosynthesis - Ephemeroptericola cinctiostellae
KEGG pathway hyf00541
Class: Metabolism > Glycan biosynthesis and metabolism

The O-antigen is a repetitive glycan polymer with a repeat unit of two to six sugar residues, and comprises the outermost and immunogenic domain of the lipopolysaccharide (map00540). Most of the sugar residues are derived from nucleotide sugars and the genes for their biosynthesis seem to be well conserved among Gram-negative bacterial species. They include UDP-sugars synthesized from Glc-1P via UDP-Glc or from GlcNAc-1P via UDP-GlcNAc, GDP-sugars synthesized from Fru-6P via GDP-Man, and dTDP-sugars and CDP-sugars synthesized from Glc-1P via dTDP-Glc and CDP-Glc, respectively. CMP-sugars are also synthesized from UDP-GlcNAc. The O-antigen nucleotide sugar biosynthesis genes often form gene clusters with glycosyltransferase genes and other processing genes such as for translocation and polymerization.

Modules complete in this genome:
* CMP-KDO biosynthesis, ribulose-5P => CMP-KDO (M00063)
* dTDP-L-Rha biosynthesis, Glc-1P => dTDP-L-Rha (M00793)
* GDP-6-deoxy-Tal biosynthesis, GDP-Man => GDP-6-deoxy-Tal (M01019)

Related pathways:
* Amino sugar and nucleotide sugar metabolism
